L-leucine biosynthesis in Oryza brachyantha

Class: Amino-acid biosynthesis. Proteins placed by automatic annotation (unreviewed entries).

Sub-pathway: L-leucine from 3-methyl-2-oxobutanoate
Step 3 of 4: 3-isopropylmalate dehydrogenase (EC 1.1.1.85). Genes: OB03G35720 (J3LR96)
  (2R,3S)-3-isopropylmalate + NAD(+) = 4-methyl-2-oxopentanoate + CO2 + NADH [RHEA:32271]

Not placed at a step:
Other members. Genes: OB02G11900 (J3L973)
